Organism: Paenibacillus popilliae ATCC 14706. Proteins placed by automatic annotation (unreviewed entries).

Sub-pathway: phenylpyruvate from prephenate
Step 1 of 1: prephenate dehydratase (EC 4.2.1.51). Genes: pheA (PPOP_0720, M9LG02)
  prephenate + H(+) = 3-phenylpyruvate + CO2 + H2O [RHEA:21648]

Pathway: L-phenylalanine biosynthesis (amino-acid biosynthesis) in Paenibacillus popilliae ATCC 14706.
